Organism: Marchantia polymorpha
Source: MapMan bin assignment (MapMan store resource 538)

Genes assigned to this bin (1):
- mapoly0007s0150

MapMan bin: Vesicle trafficking > endocytic trafficking > ESCRT-mediated sorting > ESCRT-II complex > component VPS22
Identifier: 22.3.1.2.1
Parent bin: Vesicle trafficking > endocytic trafficking > ESCRT-mediated sorting > ESCRT-II complex
